UMP biosynthesis via de novo pathway in Arcicella aurantiaca

Class: Pyrimidine metabolism. Proteins placed by automatic annotation (unreviewed entries).

Sub-pathway: (S)-dihydroorotate from bicarbonate
Step 1 of 3: carbamoyl-phosphate synthase (glutamine-hydrolyzing) (EC 6.3.5.5); glutaminase (EC 3.5.1.2). Genes: carA (LV89_01175, A0A316EBE1)
  hydrogencarbonate + L-glutamine + 2 ATP + H2O = carbamoyl phosphate + L-glutamate + 2 ADP + phosphate + 2 H(+) [RHEA:18633]
  L-glutamine + H2O = L-glutamate + NH4(+) [RHEA:15889]
Step 2 of 3: aspartate carbamoyltransferase (EC 2.1.3.2). Genes: pyrB (LV89_01956, A0A316EAI4)
  carbamoyl phosphate + L-aspartate = N-carbamoyl-L-aspartate + phosphate + H(+) [RHEA:20013]

Sub-pathway: orotate from (S)-dihydroorotate (quinone route)
Step 1 of 1: dihydroorotate dehydrogenase (quinone) (EC 1.3.5.2). Genes: pyrD (LV89_00072, A0A316EEX1)
  (S)-dihydroorotate + a quinone = orotate + a quinol [RHEA:30187]

Sub-pathway: UMP from orotate
Step 1 of 2: orotate phosphoribosyltransferase (EC 2.4.2.10). Genes: pyrE (LV89_00053, A0A316EGL5)
  orotidine 5'-phosphate + diphosphate = orotate + 5-phospho-alpha-D-ribose 1-diphosphate [RHEA:10380]
Step 2 of 2: orotidine-5'-phosphate decarboxylase (EC 4.1.1.23). Genes: LV89_01963 (A0A316EEP1)
  orotidine 5'-phosphate + H(+) = UMP + CO2 [RHEA:11596]
